Clusters of the STRING functional association network
Organism: Pseudoalteromonas prydzensis

Mixed, incl. Bacterial extracellular solute-binding proteins, family 3, and Phosphate ion transport: GCA_001661495_00176, GCA_001661495_00241, GCA_001661495_00242, GCA_001661495_00591, GCA_001661495_00614, GCA_001661495_00664, GCA_001661495_00874, GCA_001661495_01034, GCA_001661495_01232, GCA_001661495_01312, GCA_001661495_01486, GCA_001661495_01544, GCA_001661495_01783, GCA_001661495_02248, GCA_001661495_02484, GCA_001661495_02558, GCA_001661495_02678, GCA_001661495_02695, GCA_001661495_02986, GCA_001661495_03449, GCA_001661495_03450, GCA_001661495_03831, GCA_001661495_03832, GCA_001661495_03833, GCA_001661495_03834, GCA_001661495_03835, GCA_001661495_03836, GCA_001661495_03837, GCA_001661495_03838, GCA_001661495_03839, GCA_001661495_03840, GCA_001661495_03841, GCA_001661495_03842, GCA_001661495_03884, GCA_001661495_03885, GCA_001661495_03886, GCA_001661495_03887, GCA_001661495_03888, GCA_001661495_03889, GCA_001661495_04319
Bacterial extracellular solute-binding proteins, family 3, and Phosphate ion transport: GCA_001661495_00176, GCA_001661495_00241, GCA_001661495_00242, GCA_001661495_00591, GCA_001661495_00614, GCA_001661495_00664, GCA_001661495_00874, GCA_001661495_01034, GCA_001661495_01232, GCA_001661495_01312, GCA_001661495_01486, GCA_001661495_01544, GCA_001661495_01783, GCA_001661495_02248, GCA_001661495_02484, GCA_001661495_02558, GCA_001661495_02695, GCA_001661495_02986, GCA_001661495_03884, GCA_001661495_03885, GCA_001661495_03886, GCA_001661495_03887, GCA_001661495_03888, GCA_001661495_03889
Amino acid binding, and Gated channel activity: GCA_001661495_00176, GCA_001661495_00241, GCA_001661495_00242, GCA_001661495_00614, GCA_001661495_00664, GCA_001661495_00874, GCA_001661495_01312, GCA_001661495_01486, GCA_001661495_01544, GCA_001661495_02484, GCA_001661495_02695
Bacterial extracellular solute-binding proteins, family 3: GCA_001661495_00176, GCA_001661495_00241, GCA_001661495_00614, GCA_001661495_00874, GCA_001661495_01486, GCA_001661495_01544
Phosphate ion transport: GCA_001661495_01034, GCA_001661495_03886, GCA_001661495_03887, GCA_001661495_03888, GCA_001661495_03889
3 exoribonuclease family, domain 1, and Exoribonuclease activity: GCA_001661495_00243, GCA_001661495_00464, GCA_001661495_02723, GCA_001661495_03293, GCA_001661495_03580, GCA_001661495_03628
Mixed, incl. Cellular response to virus, and Binding-protein-dependent transport system inner membrane component: GCA_001661495_03831, GCA_001661495_03832, GCA_001661495_03833, GCA_001661495_03834, GCA_001661495_03835, GCA_001661495_03836, GCA_001661495_03837, GCA_001661495_03838, GCA_001661495_03839, GCA_001661495_03840, GCA_001661495_03841
Binding-protein-dependent transport system inner membrane component, and Amide transport: GCA_001661495_03837, GCA_001661495_03838, GCA_001661495_03839, GCA_001661495_03840, GCA_001661495_03841
Cellular response to virus, and PspC domain: GCA_001661495_03831, GCA_001661495_03832, GCA_001661495_03833, GCA_001661495_03834, GCA_001661495_03835
Mixed, incl. Cobalamin metabolic process, and Coenzyme F420 binding: GCA_001661495_00020, GCA_001661495_00021, GCA_001661495_00022, GCA_001661495_00262, GCA_001661495_01088, GCA_001661495_01089, GCA_001661495_01090, GCA_001661495_01091, GCA_001661495_01290, GCA_001661495_01291, GCA_001661495_01927, GCA_001661495_01928, GCA_001661495_01929, GCA_001661495_01930, GCA_001661495_01931, GCA_001661495_01932, GCA_001661495_01933, GCA_001661495_01934, GCA_001661495_01935, GCA_001661495_01936, GCA_001661495_02002, GCA_001661495_04555
Mixed, incl. Coenzyme F420 binding, and ABC-type ferric iron transporter activity: GCA_001661495_00020, GCA_001661495_00021, GCA_001661495_00022, GCA_001661495_00262, GCA_001661495_01088, GCA_001661495_01089, GCA_001661495_01090, GCA_001661495_01091, GCA_001661495_01290, GCA_001661495_01291, GCA_001661495_01929, GCA_001661495_04555
Mixed, incl. ABC-type ferric iron transporter activity, and Bacterial extracellular solute-binding protein: GCA_001661495_00020, GCA_001661495_00021, GCA_001661495_00022, GCA_001661495_01088, GCA_001661495_01089, GCA_001661495_01090
Cobalamin metabolic process, and FecCD transport family: GCA_001661495_01927, GCA_001661495_01928, GCA_001661495_01930, GCA_001661495_01931, GCA_001661495_01932, GCA_001661495_01933, GCA_001661495_01934, GCA_001661495_01935, GCA_001661495_01936, GCA_001661495_02002
Cobalamin biosynthesis: GCA_001661495_01931, GCA_001661495_01932, GCA_001661495_01933, GCA_001661495_01934, GCA_001661495_01935
Mixed, incl. Gas transport, and Photosynthesis: GCA_001661495_03683, GCA_001661495_03684, GCA_001661495_03685, GCA_001661495_03686, GCA_001661495_03688, GCA_001661495_03689, GCA_001661495_03690, GCA_001661495_03691
Mixed, incl. ATP-binding cassette (ABC) transporter complex, and ABC-type transporter activity: GCA_001661495_00046, GCA_001661495_00047, GCA_001661495_00048, GCA_001661495_00474, GCA_001661495_00475, GCA_001661495_00838, GCA_001661495_01313, GCA_001661495_01314, GCA_001661495_01315, GCA_001661495_01316, GCA_001661495_01317, GCA_001661495_01318, GCA_001661495_01543, GCA_001661495_01642, GCA_001661495_01746, GCA_001661495_01748, GCA_001661495_01749, GCA_001661495_01750, GCA_001661495_02485, GCA_001661495_02774, GCA_001661495_03697, GCA_001661495_03698, GCA_001661495_03699, GCA_001661495_03701, GCA_001661495_03922, GCA_001661495_04051, GCA_001661495_04052, GCA_001661495_04053, GCA_001661495_04054, GCA_001661495_04266, GCA_001661495_04279
Mixed, incl. ATP-binding cassette (ABC) transporter complex, and ABC-2 family transporter protein: GCA_001661495_00838, GCA_001661495_01313, GCA_001661495_01314, GCA_001661495_01315, GCA_001661495_01316, GCA_001661495_01317, GCA_001661495_01318, GCA_001661495_01543, GCA_001661495_01642, GCA_001661495_01746, GCA_001661495_01748, GCA_001661495_01749, GCA_001661495_01750, GCA_001661495_02485, GCA_001661495_03697, GCA_001661495_03698, GCA_001661495_03699, GCA_001661495_03701, GCA_001661495_04266
Mixed, incl. ABC-2 family transporter protein, and Putative esterase: GCA_001661495_01313, GCA_001661495_01314, GCA_001661495_01315, GCA_001661495_01316, GCA_001661495_01317, GCA_001661495_01318, GCA_001661495_01746, GCA_001661495_01748, GCA_001661495_01749, GCA_001661495_01750, GCA_001661495_02485
Mixed, incl. ABC-2 family transporter protein, and Sodium ion transmembrane transport: GCA_001661495_01313, GCA_001661495_01314, GCA_001661495_01315, GCA_001661495_01316, GCA_001661495_01317, GCA_001661495_01318
Mixed, incl. Methyltransferase complex, and tRNA synthetase class II core domain (G, H, P, S and T): GCA_001661495_01543, GCA_001661495_03697, GCA_001661495_03698, GCA_001661495_03699, GCA_001661495_03701
Mixed, incl. Sodium/hydrogen exchanger family, and ABC transporter transmembrane region: GCA_001661495_00046, GCA_001661495_00047, GCA_001661495_00048, GCA_001661495_00474, GCA_001661495_00475, GCA_001661495_02774, GCA_001661495_03922, GCA_001661495_04051, GCA_001661495_04052, GCA_001661495_04053, GCA_001661495_04054, GCA_001661495_04279
Mixed, incl. ABC transporter transmembrane region, and MFS_1 like family: GCA_001661495_00046, GCA_001661495_00047, GCA_001661495_00048, GCA_001661495_02774, GCA_001661495_03922, GCA_001661495_04279
SpoU rRNA Methylase family, and Pseudouridine synthesis: GCA_001661495_01000, GCA_001661495_01097, GCA_001661495_01433, GCA_001661495_01498, GCA_001661495_02722, GCA_001661495_03002, GCA_001661495_03491, GCA_001661495_03581, GCA_001661495_03619, GCA_001661495_03762
SpoU rRNA Methylase family, and tRNA pseudouridine synthesis: GCA_001661495_01000, GCA_001661495_02722, GCA_001661495_03002, GCA_001661495_03581, GCA_001661495_03762
Mixed, incl. HlyD family secretion protein, and Efflux transmembrane transporter activity: GCA_001661495_00750, GCA_001661495_00751, GCA_001661495_00752, GCA_001661495_00753, GCA_001661495_00754, GCA_001661495_00755, GCA_001661495_00780, GCA_001661495_00781, GCA_001661495_00782, GCA_001661495_00866, GCA_001661495_00867, GCA_001661495_00868, GCA_001661495_01150, GCA_001661495_01151, GCA_001661495_01292, GCA_001661495_01293, GCA_001661495_01549, GCA_001661495_01550, GCA_001661495_01551, GCA_001661495_01752, GCA_001661495_01753, GCA_001661495_01975, GCA_001661495_01976, GCA_001661495_02022, GCA_001661495_02023, GCA_001661495_02024, GCA_001661495_02359, GCA_001661495_02360, GCA_001661495_02739, GCA_001661495_02740, GCA_001661495_02845, GCA_001661495_03092, GCA_001661495_03093, GCA_001661495_03094, GCA_001661495_03282, GCA_001661495_03283, GCA_001661495_03656, GCA_001661495_03657, GCA_001661495_03894, GCA_001661495_03895, GCA_001661495_03896, GCA_001661495_03897, GCA_001661495_04256, GCA_001661495_04257, GCA_001661495_04258, GCA_001661495_04259, GCA_001661495_04260
Mixed, incl. HlyD family secretion protein, and Efflux transmembrane transporter activity: GCA_001661495_00750, GCA_001661495_00751, GCA_001661495_00752, GCA_001661495_00753, GCA_001661495_00754, GCA_001661495_00755, GCA_001661495_00780, GCA_001661495_00781, GCA_001661495_00782, GCA_001661495_00866, GCA_001661495_00867, GCA_001661495_00868, GCA_001661495_01150, GCA_001661495_01151, GCA_001661495_01292, GCA_001661495_01293, GCA_001661495_01752, GCA_001661495_01753, GCA_001661495_01975, GCA_001661495_01976, GCA_001661495_02022, GCA_001661495_02023, GCA_001661495_02024, GCA_001661495_02359, GCA_001661495_02360, GCA_001661495_02739, GCA_001661495_02740, GCA_001661495_02845, GCA_001661495_03092, GCA_001661495_03093, GCA_001661495_03094, GCA_001661495_03282, GCA_001661495_03283, GCA_001661495_03656, GCA_001661495_03657, GCA_001661495_03894, GCA_001661495_03895, GCA_001661495_03896, GCA_001661495_03897
HlyD family secretion protein, and Efflux transmembrane transporter activity: GCA_001661495_00866, GCA_001661495_00867, GCA_001661495_00868, GCA_001661495_01150, GCA_001661495_01151, GCA_001661495_01292, GCA_001661495_01293, GCA_001661495_01752, GCA_001661495_01753, GCA_001661495_01975, GCA_001661495_01976, GCA_001661495_02022, GCA_001661495_02023, GCA_001661495_02024, GCA_001661495_02359, GCA_001661495_02360, GCA_001661495_02739, GCA_001661495_02740, GCA_001661495_02845, GCA_001661495_03092, GCA_001661495_03093, GCA_001661495_03094, GCA_001661495_03282, GCA_001661495_03283, GCA_001661495_03656, GCA_001661495_03657, GCA_001661495_03894, GCA_001661495_03895, GCA_001661495_03896, GCA_001661495_03897
MMPL family, and HlyD family secretion protein: GCA_001661495_00866, GCA_001661495_00867, GCA_001661495_00868, GCA_001661495_01150, GCA_001661495_01151, GCA_001661495_01292, GCA_001661495_01293, GCA_001661495_01752, GCA_001661495_01753, GCA_001661495_01975, GCA_001661495_01976, GCA_001661495_02022, GCA_001661495_02023, GCA_001661495_02024, GCA_001661495_02359, GCA_001661495_02360, GCA_001661495_02739, GCA_001661495_02740, GCA_001661495_02845, GCA_001661495_03282, GCA_001661495_03283, GCA_001661495_03656, GCA_001661495_03657
Efflux transmembrane transporter activity, and HlyD family secretion protein: GCA_001661495_00866, GCA_001661495_00867, GCA_001661495_00868, GCA_001661495_01752, GCA_001661495_01753, GCA_001661495_01975, GCA_001661495_01976, GCA_001661495_02022, GCA_001661495_02023, GCA_001661495_02024, GCA_001661495_02739, GCA_001661495_02740, GCA_001661495_02845, GCA_001661495_03282, GCA_001661495_03283, GCA_001661495_03656, GCA_001661495_03657
Efflux transmembrane transporter activity, and Biotin-lipoyl like: GCA_001661495_00866, GCA_001661495_00867, GCA_001661495_00868, GCA_001661495_01752, GCA_001661495_01753, GCA_001661495_01975, GCA_001661495_01976, GCA_001661495_02739, GCA_001661495_02740, GCA_001661495_02845, GCA_001661495_03656, GCA_001661495_03657
Mixed, incl. Outer membrane efflux protein, and AcrB/AcrD/AcrF family: GCA_001661495_00866, GCA_001661495_00867, GCA_001661495_00868, GCA_001661495_02845, GCA_001661495_03656, GCA_001661495_03657
Mixed, incl. AcrB/AcrD/AcrF family, and Outer membrane efflux protein: GCA_001661495_03092, GCA_001661495_03093, GCA_001661495_03094, GCA_001661495_03894, GCA_001661495_03895, GCA_001661495_03896, GCA_001661495_03897
HlyD family secretion protein, and FtsX-like permease family: GCA_001661495_00750, GCA_001661495_00751, GCA_001661495_00752, GCA_001661495_00753, GCA_001661495_00754
Mixed, incl. Yip1 domain, and Aldo/keto reductase family: GCA_001661495_04256, GCA_001661495_04257, GCA_001661495_04258, GCA_001661495_04259, GCA_001661495_04260
Mixed, incl. MacB-like periplasmic core domain, and Bacterial regulatory protein, Fis family: GCA_001661495_01514, GCA_001661495_01515, GCA_001661495_01516, GCA_001661495_01517, GCA_001661495_01518, GCA_001661495_01519, GCA_001661495_02256, GCA_001661495_02257, GCA_001661495_02258, GCA_001661495_02259, GCA_001661495_02260, GCA_001661495_02261, GCA_001661495_02302, GCA_001661495_02303, GCA_001661495_02304, GCA_001661495_02305, GCA_001661495_02306, GCA_001661495_02354, GCA_001661495_02355, GCA_001661495_02356, GCA_001661495_02357, GCA_001661495_02358, GCA_001661495_02373, GCA_001661495_02374, GCA_001661495_02375, GCA_001661495_02376, GCA_001661495_02377
Mixed, incl. MacB-like periplasmic core domain, and Bacterial regulatory protein, Fis family: GCA_001661495_02256, GCA_001661495_02257, GCA_001661495_02258, GCA_001661495_02259, GCA_001661495_02260, GCA_001661495_02261, GCA_001661495_02302, GCA_001661495_02303, GCA_001661495_02304, GCA_001661495_02305, GCA_001661495_02306, GCA_001661495_02354, GCA_001661495_02355, GCA_001661495_02356, GCA_001661495_02357, GCA_001661495_02358, GCA_001661495_02373, GCA_001661495_02374, GCA_001661495_02375, GCA_001661495_02376, GCA_001661495_02377
Mixed, incl. MacB-like periplasmic core domain, and Bacterial regulatory protein, Fis family: GCA_001661495_02256, GCA_001661495_02257, GCA_001661495_02258, GCA_001661495_02259, GCA_001661495_02260, GCA_001661495_02261, GCA_001661495_02302, GCA_001661495_02303, GCA_001661495_02304, GCA_001661495_02305, GCA_001661495_02306, GCA_001661495_02373, GCA_001661495_02374, GCA_001661495_02375, GCA_001661495_02376, GCA_001661495_02377
Mixed, incl. MacB-like periplasmic core domain, and Bacterial regulatory protein, Fis family: GCA_001661495_02256, GCA_001661495_02257, GCA_001661495_02258, GCA_001661495_02259, GCA_001661495_02260, GCA_001661495_02261, GCA_001661495_02373, GCA_001661495_02374, GCA_001661495_02375, GCA_001661495_02376, GCA_001661495_02377
Mixed, incl. FtsX-like permease family, and Bacterial regulatory protein, Fis family: GCA_001661495_02256, GCA_001661495_02257, GCA_001661495_02258, GCA_001661495_02259, GCA_001661495_02260, GCA_001661495_02261
Mixed, incl. MacB-like periplasmic core domain, and Bacterial regulatory protein, Fis family: GCA_001661495_02373, GCA_001661495_02374, GCA_001661495_02375, GCA_001661495_02376, GCA_001661495_02377
